MapMan bin: Carbohydrate metabolism > sucrose metabolism > biosynthesis > cytosolic UDP-glucose pyrophosphorylase
Species: Magnolia biondii
Database: MapMan bin assignment (PLAZA 5.0)
Identifier: 3.1.2.6
Parent bin: Carbohydrate metabolism > sucrose metabolism > biosynthesis

Genes assigned to this bin (2):
- MBI08_g09800_MAGBIO
- MBI06_g07519_MAGBIO
